Organism: Jonesia denitrificans DSM 20603. Proteins placed by automatic annotation (unreviewed entries).

Sub-pathway: S-adenosyl-L-methionine from L-methionine
Step 1 of 1: methionine adenosyltransferase (EC 2.5.1.6). Genes: metK (Jden_1315, C7R4B4)
  L-methionine + ATP + H2O = S-adenosyl-L-methionine + phosphate + diphosphate [RHEA:21080]

Pathway: S-adenosyl-L-methionine biosynthesis (amino-acid biosynthesis) in Jonesia denitrificans DSM 20603.
